Fatty acid biosynthesis in Candidatus Electrothrix communis

Class: Lipid metabolism. Proteins placed by automatic annotation (unreviewed entries).

Member: beta-ketoacyl-[acyl-carrier-protein] synthase I (EC 2.3.1.41); beta-ketoacyl-[acyl-carrier-protein] synthase II (EC 2.3.1.179). Genes: VT98_11383 (A0A3S4TE41)
  a fatty acyl-[ACP] + malonyl-[ACP] + H(+) = a 3-oxoacyl-[ACP] + holo-[ACP] + CO2 [RHEA:22836]
  (9Z)-hexadecenoyl-[ACP] + malonyl-[ACP] + H(+) = 3-oxo-(11Z)-octadecenoyl-[ACP] + holo-[ACP] + CO2 [RHEA:55040]
Other members. Genes: VT98_12001 (A0A444J400), acpP (VT98_11382, A0A444J650)
